Organism: Crotophaga sulcirostris. Proteins placed by automatic annotation (unreviewed entries).

Member: 4-hydroxybenzoate polyprenyltransferase (EC 2.5.1.39). Genes: Ubiad1 (CROSUL_R00460, A0A7K5HPT3)
  menadiol + (2E,6E,10E)-geranylgeranyl diphosphate = menaquinol-4 + diphosphate [RHEA:74083]
  all-trans-decaprenyl diphosphate + 4-hydroxybenzoate = 4-hydroxy-3-(all-trans-decaprenyl)benzoate + diphosphate [RHEA:44564]

Pathway: menaquinone biosynthesis (quinol/quinone metabolism) in Crotophaga sulcirostris.
